Citrate cycle (TCA cycle) - Chromobacterium rhizoryzae
KEGG pathway crz00020
Organism: Chromobacterium rhizoryzae (Prokaryotes > Bacteria > Betaproteobacteria > Chromobacterium)
Genes are placed on KEGG's reference pathway by orthology. The organism may not use every step.
Class: Metabolism > Carbohydrate metabolism

## Citrate cycle (TCA cycle, Krebs cycle) (module M00009, complete in this genome)
Step 1: Acetyl-CoA + Oxaloacetate <=> Citrate. Citrate + CoA <=> Acetyl-CoA + H2O + Oxaloacetate (R00351, EC 2.3.3.1). Catalysed by citrate synthase: gltA (D1345_03810).
Step 2: Citrate <=> Isocitrate. Citrate <=> cis-Aconitate + H2O (R01325, EC 4.2.1.3). Catalysed by aconitate hydratase: acnA (D1345_08960); aconitate hydratase 2 / 2-methylisocitrate dehydratase: acnB (D1345_11335). Then: Isocitrate <=> cis-Aconitate + H2O (R01900, EC 4.2.1.3). Catalysed by aconitate hydratase: acnA; aconitate hydratase 2 / 2-methylisocitrate dehydratase: acnB. Alternatively: Citrate <=> Isocitrate (R01324, EC 4.2.1.3). Catalysed by aconitate hydratase: acnA; aconitate hydratase 2 / 2-methylisocitrate dehydratase: acnB.
Step 3: Isocitrate => 2-Oxoglutarate. Isocitrate + NADP+ <=> Oxalosuccinate + NADPH + H+ (R01899, EC 1.1.1.42). Catalysed by isocitrate dehydrogenase: D1345_17760, D1345_17765. Then: Oxalosuccinate <=> 2-Oxoglutarate + CO2 (R00268, EC 1.1.1.42). Catalysed by isocitrate dehydrogenase: D1345_17760, D1345_17765. Alternatively: Isocitrate + NADP+ <=> 2-Oxoglutarate + CO2 + NADPH + H+ (R00267, EC 1.1.1.42). Catalysed by isocitrate dehydrogenase: D1345_17760, D1345_17765.
Step 4: 2-Oxoglutarate + Enzyme N6-(lipoyl)lysine => [Dihydrolipoyllysine-residue succinyltransferase] S-succinyldihydrolipoyllysine. 2-Oxoglutarate + Thiamin diphosphate <=> 3-Carboxy-1-hydroxypropyl-ThPP + CO2 (R00621, EC 1.2.4.2). Catalysed by 2-oxoglutarate dehydrogenase E1 component: D1345_03815. Then: 3-Carboxy-1-hydroxypropyl-ThPP + Enzyme N6-(lipoyl)lysine <=> [Dihydrolipoyllysine-residue succinyltransferase] S-succinyldihydrolipoyllysine + Thiamin diphosphate (R03316, EC 1.2.4.2). Catalysed by 2-oxoglutarate dehydrogenase E1 component: D1345_03815. Alternatively: 2-Oxoglutarate + Enzyme N6-(lipoyl)lysine <=> [Dihydrolipoyllysine-residue succinyltransferase] S-succinyldihydrolipoyllysine + CO2 (R01700, EC 1.2.4.2). Catalysed by 2-oxoglutarate dehydrogenase E1 component: D1345_03815.
Step 5: [Dihydrolipoyllysine-residue succinyltransferase] S-succinyldihydrolipoyllysine <=> Succinyl-CoA + Enzyme N6-(dihydrolipoyl)lysine. Succinyl-CoA + Enzyme N6-(dihydrolipoyl)lysine <=> CoA + [Dihydrolipoyllysine-residue succinyltransferase] S-succinyldihydrolipoyllysine (R02570, EC 2.3.1.61). Catalysed by 2-oxoglutarate dehydrogenase E2 component (dihydrolipoamide succinyltransferase): D1345_03820.
Step 6: Enzyme N6-(dihydrolipoyl)lysine <=> Enzyme N6-(lipoyl)lysine. Enzyme N6-(dihydrolipoyl)lysine + NAD+ <=> Enzyme N6-(lipoyl)lysine + NADH + H+ (R07618, EC 1.8.1.4). Catalysed by dihydrolipoyl dehydrogenase: D1345_07865, lpdA (D1345_21400), lpdA (D1345_03830).
Step 7: Succinyl-CoA <=> Succinate. ATP + Succinate + CoA <=> ADP + Orthophosphate + Succinyl-CoA (R00405, EC 6.2.1.5). Catalysed by succinyl-CoA synthetase alpha subunit: D1345_03840; succinyl-CoA synthetase beta subunit: D1345_03835.
Step 8: Succinate <=> Fumarate. Quinone + Succinate <=> Hydroquinone + Fumarate (R02164, EC 1.3.5.1). Catalysed by succinate dehydrogenase flavoprotein subunit: sdhA (D1345_03795); succinate dehydrogenase iron-sulfur subunit: D1345_03800; succinate dehydrogenase cytochrome b subunit: sdhC (D1345_03785); succinate dehydrogenase membrane anchor subunit: sdhD (D1345_03790); succinate dehydrogenase flavoprotein subunit: D1345_15105; succinate dehydrogenase iron-sulfur subunit: D1345_15100; succinate dehydrogenase subunit C: D1345_15095; succinate dehydrogenase subunit D: frdD (D1345_15090).
Step 9: Fumarate <=> (S)-Malate. (S)-Malate <=> Fumarate + H2O (R01082, EC 4.2.1.2). Catalysed by fumarate hydratase, class I: D1345_05795; fumarate hydratase, class II: fumC (D1345_08955).
Step 10: (S)-Malate <=> Oxaloacetate. (S)-Malate + NAD+ <=> Oxaloacetate + NADH + H+ (R00342, EC 1.1.1.37). Catalysed by malate dehydrogenase: D1345_03775.

## Pyruvate oxidation, pyruvate => acetyl-CoA (module M00307, complete in this genome)
Step 1: Pyruvate + Thiamin diphosphate => 2-(alpha-Hydroxyethyl)thiamine diphosphate. Pyruvate + Thiamin diphosphate <=> 2-(alpha-Hydroxyethyl)thiamine diphosphate + CO2 (R00014, EC 1.2.4.1). Catalysed by pyruvate dehydrogenase E1 component: aceE (D1345_21410).
Step 2: 2-(alpha-Hydroxyethyl)thiamine diphosphate + Enzyme N6-(lipoyl)lysine <=> [Dihydrolipoyllysine-residue acetyltransferase] S-acetyldihydrolipoyllysine + Thiamin diphosphate (R03270, EC 1.2.4.1). Catalysed by pyruvate dehydrogenase E1 component: aceE.
Step 3: [Dihydrolipoyllysine-residue acetyltransferase] S-acetyldihydrolipoyllysine <=> Acetyl-CoA + Enzyme N6-(dihydrolipoyl)lysine. Acetyl-CoA + Enzyme N6-(dihydrolipoyl)lysine <=> CoA + [Dihydrolipoyllysine-residue acetyltransferase] S-acetyldihydrolipoyllysine (R02569, EC 2.3.1.12). Catalysed by pyruvate dehydrogenase E2 component (dihydrolipoyllysine-residue acetyltransferase): aceF (D1345_21405).
  Alternative to steps 1-3: Pyruvate => Acetyl-CoA. Pyruvate + CoA + NAD+ <=> Acetyl-CoA + CO2 + NADH + H+ (R00209, EC 1.2.1.104). Catalysed by pyruvate dehydrogenase E1 component: aceE; dihydrolipoyl dehydrogenase: D1345_07865, lpdA; pyruvate dehydrogenase E2 component (dihydrolipoyllysine-residue acetyltransferase): aceF.
Step 4: Enzyme N6-(dihydrolipoyl)lysine <=> Enzyme N6-(lipoyl)lysine. Reaction R07618 (D1345_07865, lpdA), as in step 6 of module M00009.

## Modules complete in this genome
  Citrate cycle, first carbon oxidation, oxaloacetate => 2-oxoglutarate (M00010)
  Citrate cycle, second carbon oxidation, 2-oxoglutarate => oxaloacetate (M00011)
  Citrate cycle (TCA cycle, Krebs cycle) (M00009)
  Pyruvate oxidation, pyruvate => acetyl-CoA (M00307)
  Methylcitrate cycle (M00982)
